MapMan bin: Polyamine metabolism > putrescine biosynthesis
Species: Sequoiadendron giganteum
Database: MapMan bin assignment (PLAZA 5.0)
Identifier: 8.1
Parent bin: Polyamine metabolism
Child terms with annotated genes: Polyamine metabolism > putrescine biosynthesis > plastidial/nuclear pathway (4); Polyamine metabolism > putrescine biosynthesis > cytosolic pathway (2)

Polyamine metabolism > putrescine biosynthesis > plastidial/nuclear pathway (4):
SEGI_07639, SEGI_19594, SEGI_19864, SEGI_22372

Polyamine metabolism > putrescine biosynthesis > cytosolic pathway (2):
SEGI_37656, SEGI_03953
